Target: Tacc2
Organism: Mus musculus (translated from human by orthology)
Identifier: E9Q8T1

Regulation collected from pathway and interaction resources:
1. Ttk (Dual specificity protein kinase TTK) activates Tacc2 [PhosphoPoint, SPIKE; PMID 15304323]
2. Binding partners, no direction known: Hmg20b [HPRD, SPIKE; PMID 16169070]; Kat2a [HPRD, Lit-BM-17; PMID 14767476]